EMBL GEMs Sphingopyxis macrogoltabida 203: genome-scale metabolic model of Sphingopyxis macrogoltabida 203
Built automatically with CarveMe from the RefSeq genome (Machado et al. 2018, PMID 30192979).

The model has 1597 reactions, 1155 metabolites and 797 genes. Metabolites by compartment: cytosol 834, periplasm 183, extracellular space 138.
The model file names no subsystems; reactions are grouped by the subsystem or pathway that their identifiers have in BiGG, VMH, KEGG or MetaCyc, so a group may be only a fragment of its pathway.

Subsystems (reactions, genes):
- Exchange and demand reactions: 140, 0
- Cofactor and Prosthetic Group Biosynthesis: 130, 105
- Glycerophospholipid metabolism: 116, 21
- Cell Envelope Biosynthesis: 109, 44
- Transport, Inner Membrane: 109, 45
- Nucleotide Salvage Pathway: 76, 40
- Transport, Outer Membrane Porin: 75, 4
- Alternate Carbon Metabolism: 62, 63
- Membrane Lipid Metabolism: 56, 41
- Transport: 51, 40
- Transport, extracellular: 35, 17
- Arginine and proline metabolism: 33, 35
- Inorganic Ion Transport and Metabolism: 33, 28
- Murein Recycling: 30, 16
- PHAs Metabolism: 24, 3
- Purine and Pyrimidine Biosynthesis: 21, 20
- Reactions with no subsystem: 19, 14
- Tyrosine, Tryptophan, and Phenylalanine Metabolism: 19, 24
- Aromatic Compounds Degradation, Toluene Pathway: 18, 7
- Oxidative Phosphorylation: 18, 24
- Transport, Outer Membrane: 17, 9
- Valine, leucine, and isoleucine metabolism: 17, 14
- Methionine Metabolism: 17, 15
- Glycolysis / Gluconeogenesis: 17, 17
- Lysine metabolism: 16, 10
- Histidine metabolism: 16, 16
- Cysteine Metabolism: 14, 20
- Aromatic Compounds Degradation, B Ketoadipate pathway: 13, 8
- Amino acids and related molecules: 13, 9
- Threonine and Lysine Metabolism: 13, 22
- Folate Metabolism: 13, 10
- Pentose phosphate pathway: 11, 9
- Murein Biosynthesis: 11, 9
- Citric Acid Cycle: 10, 10
- Membrane Metabolism: 10, 1
- Pyruvate metabolism: 9, 14
- Nitrogen metabolism: 9, 8
- Glycine and Serine Metabolism: 9, 21
- Aromatic Compound degradation: 8, 5
- Alanine and Aspartate Metabolism: 7, 14
- Anaplerotic Reactions: 7, 9
- Vitamins and Cofactor Biosynthesis: 6, 4
- Methylglyoxal Metabolism: 6, 6
- Central Metabolism: 6, 9
- Tyrosine metabolism: 5, 5
- Lipids: 5, 3
- 4 hydroxyphenylacetate catabolism: 5, 2
- Fatty acid activation: 5, 8
- Glutamate metabolism: 5, 8
- TCA cycle: 4, 4
- Amino Acid Metabolism: 4, 6
- Carbohydrates and related molecules: 4, 2
- Glycine, serine and threonine metabolism: 4, 2
- Fatty Acid Metabolism: 4, 0
- Glycine, serine, alanine, and threonine metabolism: 4, 6
- NAD Metabolism: 4, 2
- Butanoate metabolism: 3, 3
- Fatty Acid Degradation: 3, 8
- Nucleotide Metabolism: 3, 3
- Sulfur metabolism: 3, 3
- Other Amino Acid Metabolism: 3, 6
- Polyprenyl Metabolism: 3, 2
- Valine, leucine and isoleucine degradation: 3, 3
- Membrane bioenergetics: 3, 2
- Nucleotides and nucleic acids: 3, 6
- Propanoate metabolism: 2, 4
- Nucleotides: 2, 3
- Glycerolipid metabolism: 2, 4
- Alternate Carbon and Nitrogen source, Amines and Polyamines Metabolism: 2, 2
- Starch and sucrose metabolism: 2, 2
- cyanophycin metabolism: 2, 2
- Purine metabolism: 2, 0
- Pyrimidine metabolism: 2, 1
- Folate biosynthesis: 2, 1
- Riboflavin metabolism: 2, 2
- Galactose metabolism: 2, 0
- Putative Transporters: 2, 3
- Glucan Metabolism: 2, 2
- Glyoxylate and dicarboxylate metabolism: 2, 3
- Glutathione metabolism: 2, 2
- Laminarine Metabolism: 2, 2
- Fructose and mannose metabolism: 2, 2
- Biomass and maintenance functions: 2, 2
- Gluconeogenesis: 2, 2
- Respiration: 2, 2
- Pentose and glucuronate interconversions: 2, 2
- Benzoate degradation: 1, 1
- Urea cycle and metabolism of amino groups: 1, 1
- Aminosugars metabolism: 1, 0
- Carbohydrate Metabolism: 1, 0
- Coenzymes and prosthetic groups: 1, 1
- Purine metabolism (De novo): 1, 2
- IMP Biosynthesis: 1, 2
- Redox Metabolism: 1, 2
- Urea cycle/amino group metabolism: 1, 1
- Cellulose Metabolism: 1, 0
- Fatty acid synthesis: 1, 0
- Methane metabolism: 1, 2
- Wood Ljungadhl Pathway: 1, 1
- Phosphate and sulfur: 1, 0
- Respiratory chain: 1, 2
- Terpenoid backbone biosynthesis: 1, 1
- Anaplerotic Pathway: 1, 0
- Inositol phosphate metabolism: 1, 1
- 1 2 Propanediol Catabolism: 1, 1
- Inositol Metabolism: 1, 1
- Other: 1, 0
- Secondary transporters: 1, 1
- Oxidoreduction of electron transfer metabolites: 1, 1
- FUM transport: 1, 0
- Cofactor and Prosthetic Group Metabolism: 1, 2
- Tryptophan metabolism: 1, 1

Biomass reaction Biomass reaction: 0.000215957 10-Formyltetrahydrofolate + 0.497466 L-Alanine + 0.000215957 S-Adenosyl-L-methionine + 0.286451 L-Arginine + 0.233442 L-Asparagine + 0.233442 L-Aspartate + 52.4155 ATP + 0.00504062 Calcium + 0.00504062 Chloride + 0.000557809 Coenzyme A + 9.68419e-05 Co2+ + 0.129292 CTP + 0.000686609 Cu2+ + 0.0886878 L-Cysteine + 0.0253397 DATP + 0.0261638 DCTP + 0.0261638 DGTP + 0.0253397 DTTP + 0.000215957 Flavin adenine dinucleotide oxidized + 0.00650293 Fe2+ + 0.00756142 Fe3+ + 0.254849 L-Glutamine + 0.254849 L-Glutamate + 0.59329 Glycine + 0.208303 GTP + 47.0666 H2O + 0.0917461 L-Histidine + 0.281354 L-Isoleucine + 0.189029 Potassium + 0.436303 L-Leucine + 0.332324 L-Lysine + 0.148832 L-Methionine + 0.00840103 Magnesium + 0.000215957 5,10-Methylenetetrahydrofolate + 0.000669178 Mn2+ + 9.68419e-05 Menaquinol 8 + 0.00177318 Nicotinamide adenine dinucleotide + 0.000432883 Nicotinamide adenine dinucleotide phosphate + 0.179414 L-Phenylalanine + 0.214074 L-Proline + 0.000215957 Pyridoxal 5'-phosphate + 0.000215957 Riboflavin + 0.208977 L-Serine + 0.004201 Sulfate + 0.000215957 5,6,7,8-Tetrahydrofolate + 0.000215957 Thiamine diphosphate + 0.245675 L-Threonine + 0.0550478 L-Tryptophan + 0.133541 L-Tyrosine + 0.0968419 Undecaprenyl-diphospho-N-acetylmuramoyl-(N-acetylglucosamine)-L-ala-D-glu-meso-2,6-diaminopimeloyl-D-ala-D-ala + 0.139553 UTP + 0.409798 L-Valine + 0.000330231 Zinc => 52.2462 ADP + 52.2462 H+ + 52.242 Phosphate + 0.749462 Diphosphate